# Ribosome - Thermodesulfobacterium commune
KEGG pathway tcm03010
Organism: Thermodesulfobacterium commune (Prokaryotes > Bacteria > Thermodesulfobacteriota > Thermodesulfobacterium)
The steps and any description are KEGG's general ones. This genome's genes are matched to them by orthology.
Class: Genetic Information Processing > Translation

Genes
  HL41_06680: hypothetical protein [K02945]
  HL41_01335: 30S ribosomal protein S2 [K02967]
  HL41_05415: 30S ribosomal protein S3 [K02982]
  HL41_05310: 30S ribosomal protein S4 [K02986]
  HL41_05360: 30S ribosomal protein S5 [K02988]
  HL41_08845: 30S ribosomal protein S6 [K02990]
  HL41_05465: 30S ribosomal protein S7 [K02992]
  HL41_05375: 30S ribosomal protein S8 [K02994]
  HL41_05625: 30S ribosomal protein S9 [K02996]
  rpsJ (HL41_05450): 30S ribosomal protein S10 [K02946]
  HL41_05315: 30S ribosomal protein S11 [K02948]
  HL41_05470: 30S ribosomal protein S12 [K02950]
  HL41_05320: 30S ribosomal protein S13 [K02952]
  HL41_05380: hypothetical protein [K02954]
  HL41_09010: 30S ribosomal protein S15 [K02956]
  HL41_00450: 30S ribosomal protein S16 [K02959]
  HL41_05400: 30S ribosomal protein S17 [K02961]
  HL41_08850: 30S ribosomal protein S18 [K02963]
  HL41_05425: 30S ribosomal protein S19 [K02965]
  HL41_03120: 30S ribosomal protein S20 [K02968]
  HL41_04235: 30S ribosomal protein S21 [K02970]
  HL41_08985: 50S ribosomal protein L1 [K02863]
  rplB (HL41_05430): 50S ribosomal protein L2 [K02886]
  HL41_05445: 50S ribosomal protein L3 [K02906]
  HL41_05440: 50S ribosomal protein L4 [K02926]
  HL41_05385: 50S ribosomal protein L5 [K02931]
  HL41_05370: 50S ribosomal protein L6 [K02933]
  HL41_08995: 50S ribosomal protein L7 [K02935]
  HL41_08855: 50S ribosomal protein L9 [K02939]
  HL41_08990: 50S ribosomal protein L10 [K02864]
  HL41_08980: 50S ribosomal protein L11 [K02867]
  HL41_05630: 50S ribosomal protein L13 [K02871]
  HL41_05395: 50S ribosomal protein L14 [K02874]
  HL41_05350: 50S ribosomal protein L15 [K02876]
  HL41_05410: 50S ribosomal protein L16 [K02878]
  HL41_05365: 50S ribosomal protein L18 [K02881]
  rplS (HL41_01440): 50S ribosomal protein L19 [K02884]
  HL41_05970: 50S ribosomal protein L20 [K02887]
  HL41_01580: 50S ribosomal protein L21 [K02888]
  HL41_05420: 50S ribosomal protein L22 [K02890]
  HL41_05435: 50S ribosomal protein L23 [K02892]
  HL41_05390: 50S ribosomal protein L24 [K02895]
  HL41_00735: 50S ribosomal protein L25 [K02897]
  HL41_01585: 50S ribosomal protein L27 [K02899]
  HL41_01290: 50S ribosomal protein L28 [K02902]
  HL41_05405: 50S ribosomal protein L29 [K02904]
  HL41_05355: 50S ribosomal protein L30 [K02907]
  HL41_08060: 50S ribosomal protein L31 [K02909]
  HL41_00765: 50S ribosomal protein L32 [K02911]
  HL41_08960: 50S ribosomal protein L33 [K02913]
  rpmH (HL41_04060): 50S ribosomal protein L34 [K02914]
  HL41_05975: 50S ribosomal protein L35 [K02916]
  rpmJ (HL41_05325): 50S ribosomal protein L36 [K02919]
  HL41_06855: 16S ribosomal RNA [K01977]
  HL41_06840: 23S ribosomal RNA [K01980]
  HL41_06835: 5S ribosomal RNA [K01985]
